DNA replication in Apteryx owenii

Class: Genetic information processing. Proteins placed by automatic annotation (unreviewed entries).

Member: ribonucleoside-diphosphate reductase (EC 1.17.4.1). Genes: ENSAOWG00000010609.1 (A0A8B9PVZ5)
  a 2'-deoxyribonucleoside 5'-diphosphate + [thioredoxin]-disulfide + H2O = a ribonucleoside 5'-diphosphate + [thioredoxin]-dithiol [RHEA:23252]
